DNA replication in Mycolicibacterium madagascariense

Class: Genetic information processing. Proteins placed by automatic annotation (unreviewed entries).

Member: ribonucleoside-diphosphate reductase (EC 1.17.4.1). Genes: nrdE (MMAD_20030, A0A7I7XEU9), nrdF2 (MMAD_20130, A0A7I7XEW0)
  a 2'-deoxyribonucleoside 5'-diphosphate + [thioredoxin]-disulfide + H2O = a ribonucleoside 5'-diphosphate + [thioredoxin]-dithiol [RHEA:23252]
